alpha-Linolenic acid metabolism - Gallibacterium anatis
KEGG pathway gan00592
Organism: Gallibacterium anatis (Prokaryotes > Bacteria > other Gammaproteobacteria > Gallibacterium)
Genes are placed on KEGG's reference pathway by orthology. The organism may not use every step.
Class: Metabolism > Lipid metabolism

Reactions:
  3-Oxo-OPC8-CoA => OPC6-CoA. OPC6-CoA + Acetyl-CoA <=> CoA + 3-Oxo-OPC8-CoA (R07891, EC 2.3.1.16). Catalysed by acetyl-CoA acyltransferase: UMN179_01472.
  3-Oxo-OPC6-CoA => OPC4-CoA. OPC4-CoA + Acetyl-CoA <=> CoA + 3-Oxo-OPC6-CoA (R07895, EC 2.3.1.16). Catalysed by acetyl-CoA acyltransferase: UMN179_01472.
  3-Oxo-OPC4-CoA => (+)-7-Isojasmonic acid CoA. (+)-7-Isojasmonic acid CoA + Acetyl-CoA <=> CoA + 3-Oxo-OPC4-CoA (R07899, EC 2.3.1.16). Catalysed by acetyl-CoA acyltransferase: UMN179_01472.
  Phosphatidylcholine => (9Z,12Z,15Z)-Octadecatrienoic acid. Phosphatidylcholine + H2O <=> 1-Acyl-sn-glycero-3-phosphocholine + (9Z,12Z,15Z)-Octadecatrienoic acid (R07859, EC 3.1.1.4). Catalysed by phospholipase A1/A2: UMN179_01529.
  Phosphatidylcholine => (9Z,12Z,15Z)-Octadecatrienoic acid. Phosphatidylcholine + H2O <=> 2-Acyl-sn-glycero-3-phosphocholine + (9Z,12Z,15Z)-Octadecatrienoic acid (R07860, EC 3.1.1.32). Catalysed by phospholipase A1/A2: UMN179_01529.
